Pathway: beta-Alanine metabolism - Nitrobacter winogradskyi
KEGG pathway nwi00410
Organism: Nitrobacter winogradskyi (Prokaryotes > Bacteria > Alphaproteobacteria > Nitrobacter)
Genes are placed on KEGG's reference pathway by orthology. The organism may not use every step.
Class: Metabolism > Metabolism of other amino acids

Reactions:
* Propenoyl-CoA <=> 3-Hydroxypropionyl-CoA. 3-Hydroxypropionyl-CoA <=> Propenoyl-CoA + H2O (R03045, EC 4.2.1.17). Catalysed by enoyl-CoA hydratase: Nwi_2252; 3-hydroxyacyl-CoA dehydrogenase / enoyl-CoA hydratase / 3-hydroxybutyryl-CoA epimerase: Nwi_2993.
* 3-Oxopropanoate => Acetyl-CoA. 3-Oxopropanoate + CoA + NAD+ <=> Acetyl-CoA + CO2 + NADH + H+ (R00705, EC 1.2.1.18, 1.2.1.27). Catalysed by malonate-semialdehyde dehydrogenase (acetylating) / methylmalonate-semialdehyde dehydrogenase: Nwi_2159.
* 3-Oxopropanoate => Acetyl-CoA. 3-Oxopropanoate + CoA + NADP+ <=> Acetyl-CoA + CO2 + NADPH + H+ (R00706, EC 1.2.1.18). Catalysed by malonate-semialdehyde dehydrogenase (acetylating) / methylmalonate-semialdehyde dehydrogenase: Nwi_2159.
* 3-Oxopropanoate <=> beta-Alanine. L-Alanine + 3-Oxopropanoate <=> Pyruvate + beta-Alanine (R00907, EC 2.6.1.18). Catalysed by beta-alanine--pyruvate transaminase: Nwi_2537.
* beta-Alanine => Pantothenate. ATP + (R)-Pantoate + beta-Alanine <=> AMP + Diphosphate + Pantothenate (R02473, EC 6.3.2.1). Catalysed by pantoate--beta-alanine ligase: Nwi_1702.

Compounds on the reference map, across all species:
Acetyl-CoA; L-Aspartate; Malonyl-CoA; beta-Alanine; Propanoyl-CoA; Uracil; L-Histidine; 3-Oxopropanoate; Spermidine; 4-Aminobutanoate; Malonate; Carnosine; 5,6-Dihydrouracil; 4-Aminobutyraldehyde; Spermine; Propynoate; Pantothenate; Propenoyl-CoA; 1,3-Diaminopropane; 3-Hydroxypropanoate; N-Acetyl-beta-alanine; beta-Alanyl-N(pi)-methyl-L-histidine; beta-Alanyl-CoA; 3-Ureidopropionate; D-4'-Phosphopantothenate; Quinolinate; beta-Alanyl-L-arginine; beta-Alanyl-L-lysine; 3-Aminopropanal; 3-Hydroxypropionyl-CoA; beta-Nitropropanoate; 3-Aminopropiononitrile

Related pathways:
* Fatty acid biosynthesis; Pyrimidine metabolism; Alanine, aspartate and glutamate metabolism; Arginine and proline metabolism; Cyanoamino acid metabolism; Propanoate metabolism; Pantothenate and CoA biosynthesis
